MapMan bin: External stimuli response > pathogen > pattern-triggered immunity (PTI) network > fungal elicitor response > chitin receptor protein kinase (CEBiP)
Species: Acer truncatum
Database: MapMan bin assignment (PLAZA 5.0)
Identifier: 26.9.1.2.2
Parent bin: External stimuli response > pathogen > pattern-triggered immunity (PTI) network > fungal elicitor response

Genes assigned to this bin (3):
- Atru.chr5.3494
- Atru.chr5.3496
- Atru.chr5.3498
